Organism: Rattus norvegicus (translated from human by orthology)
Modification: phosphorylation
Evidence: text mining, prediction, high-throughput screens or automatic expansion of pathway diagrams; not curated as such by hand; the effect may be indirect

Proteins and sites reported downstream:
- Gsk3b: Ser9 [RLIMS-P; PMID 25899925]

Upstream protein: A0A0G2K557